EMBL GEMs Mycobacterium iranicum DSM 45541: Citric Acid Cycle
Organism: Mycobacterium iranicum DSM 45541
14 reactions and 20 genes.
The model file names no subsystems; reactions are grouped by the subsystem or pathway that their identifiers have in BiGG, VMH, KEGG or MetaCyc, so a group may be only a fragment of its pathway.

1. Oxoglutarate dehydrogenase (dihydrolipoamide S-succinyltransferase) (AKGDb), EC 2.3.1.61
   CoA + S Succinyldihydrolipoamide → Succinyl-CoA + Dihydrolipoamide  (cytosol)
   Genes: ACZ02S_RS28305 or WP_085173886.1

2. Succinyl-CoA synthetase (ADP-forming) (SUCOAS), EC 6.2.1.5
   ATP + CoA + Succinate ⇌ ADP + Phosphate + Succinyl-CoA  (cytosol)
   Genes: WP_024448423.1 and WP_024448424.1

3. Fumarate reductase (FRD3), EC 1.3.99.1
   2-Demethylmenaquinol 8 + Fumarate → 2-Demethylmenaquinone 8 + Succinate  (cytosol)
   Genes: (ACZ02S_RS01520 and WP_082909394.1 and ACZ02S_RS06715 and WP_085172747.1) or (ACZ02S_RS06705 and WP_082909394.1 and ACZ02S_RS06715 and WP_085172747.1) or (WP_082909394.1 and ACZ02S_RS06715 and WP_085172747.1 and WP_085178148.1)

4. Fumarase (FUM), EC 4.2.1.2
   Fumarate + H2O ⇌ L-Malate  (cytosol)
   Genes: WP_024444475.1

5. Malate dehydrogenase (MDH), EC 1.1.1.37
   L-Malate + NAD+ ⇌ H+ + NADH + Oxaloacetate  (cytosol)
   Genes: WP_024444846.1

6. Citrate synthase (CS), EC 2.3.3.3
   Acetyl-CoA + H2O + Oxaloacetate → Citrate + CoA + H+  (cytosol)
   Genes: ACZ02S_RS25185 or WP_085171856.1

7. Aconitase (ACONT), EC 4.2.1.3
   Citrate ⇌ Isocitrate  (cytosol)
   Genes: WP_024446399.1

8. Isocitrate dehydrogenase (NADP) (ICDHyr), EC 1.1.1.42
   Isocitrate + NADP+ ⇌ 2-Oxoglutarate + CO2 + NADPH  (cytosol)
   Genes: ACZ02S_RS14730

9. 2 oxoglutarate decarboxylase (OXGDC), EC 4.1.1.71
   2-Oxoglutarate + H+ → CO2 + Succinic semialdehyde  (cytosol)
   Genes: WP_085172440.1

10. Citrate lyase (CITL), EC 4.1.3.6
   Citrate → Acetate + Oxaloacetate  (cytosol)
   Genes: WP_085178419.1

11. Malate dehydrogenase (ubiquinone 8 as acceptor) (MDH2)
   L-Malate + Ubiquinone-8 → Oxaloacetate + Ubiquinol-8  (cytosol)
   Genes: WP_085176885.1

12. Malate dehydrogenase (menaquinone 8 as acceptor) (MDH3)
   L-Malate + Menaquinone 8 → Menaquinol 8 + Oxaloacetate  (cytosol)
   Genes: WP_085176885.1

13. Fumarate reductase (FRD2)
   Fumarate + Menaquinol 8 → Menaquinone 8 + Succinate  (cytosol)
   Genes: (ACZ02S_RS01520 and WP_082909394.1 and ACZ02S_RS06715 and WP_085172747.1) or (ACZ02S_RS06705 and WP_082909394.1 and ACZ02S_RS06715 and WP_085172747.1) or (WP_082909394.1 and ACZ02S_RS06715 and WP_085172747.1 and WP_085178148.1)

14. Succinate dehydrogenase (SUCD1), EC 1.3.5.1
   FADH2 + Fumarate → FAD + Succinate  (cytosol)
   Genes: ACZ02S_RS06495 or (ACZ02S_RS01520 and WP_082909394.1 and ACZ02S_RS06715 and WP_085172747.1) or (ACZ02S_RS06705 and WP_082909394.1 and ACZ02S_RS06715 and WP_085172747.1) or (WP_082909394.1 and ACZ02S_RS06715 and WP_085172747.1 and WP_085178148.1)

Genes: WP_024446399.1, ACZ02S_RS28305, WP_085173886.1, WP_085178419.1, ACZ02S_RS25185, WP_085171856.1, ACZ02S_RS01520, WP_082909394.1, ACZ02S_RS06715, WP_085172747.1, ACZ02S_RS06705, WP_085178148.1, WP_024444475.1, ACZ02S_RS14730, WP_024444846.1, WP_085176885.1, WP_085172440.1, ACZ02S_RS06495, WP_024448423.1, WP_024448424.1